A KEGG organism pathway
Organism: Capnocytophaga stomatis (Prokaryotes > Bacteria > Bacteroidota > Capnocytophaga)
The steps and any description are KEGG's general ones. This genome's genes are matched to them by orthology.

Interactions and regulation (reference wiring, genes placed by orthology):
- CGC58_05495 [luxS] is linked to R-THMF (relation type not given).

Genes:
- CGC58_05495: S-ribosylhomocysteine lyase [K07173; EC 4.4.1.21]
- CGC58_03620: aminodeoxychorismate/anthranilate synthase component II [K01658; EC 4.1.3.27]
- CGC58_03040: hypothetical protein [K20276]
- CGC58_07400: hypothetical protein [K20276]
- CGC58_10355: HYR domain protein [K20276]
- CGC58_10515: hypothetical protein [K20276]
- CGC58_01720: hypothetical protein [K20276]
- CGC58_11365: long-chain fatty acid--CoA ligase [K01897; EC 6.2.1.3]
- CGC58_00840: long-chain fatty acid--CoA ligase [K01897; EC 6.2.1.3]
- CGC58_05820: beta-mannosidase [K01218; EC 3.2.1.78]
- ribD (CGC58_09335): riboflavin biosynthesis protein RibD [K11752; EC 3.5.4.26, 1.1.1.193]
- CGC58_02295: hypothetical protein [K18139]
- CGC58_07295: hypothetical protein [K11031]
- CGC58_05790: peptidase C39 [K20344]
- CGC58_02945: membrane protein insertase YidC [K03217]
- CGC58_11320: protein translocase subunit SecDF [K12257]
- secE (CGC58_03200): preprotein translocase subunit SecE [K03073]
- CGC58_04935: preprotein translocase subunit SecG [K03075]
- CGC58_08825: preprotein translocase subunit SecY [K03076]
- yajC (CGC58_11930): preprotein translocase subunit YajC [K03210]
- secA (CGC58_01495): preprotein translocase subunit SecA [K03070; EC 7.4.2.8]
- CGC58_02800: signal recognition particle-docking protein FtsY [K03110]
- CGC58_00235: signal recognition particle protein [K03106; EC 3.6.5.4]

Compounds on the reference map, across all species:
Oxygen; Orthophosphate; Sulfate; Succinate semialdehyde; 4-Aminobutanoate; L-Noradrenaline; L-Adrenaline; L-Fucose; N-Butyryl-L-homoserine lactone; N-(3-Oxooctanoyl)homoserine lactone; N-Heptanoylhomoserine lactone; N-(3-Hydroxy-7-cis-tetradecenoyl)homoserine lactone; 2-Heptyl-3-hydroxy-quinolone; AI-2; 3',5'-Cyclic diGMP; CAI-1; N-Acyl-L-homoserine lactone; cis-11-Methyl-2-dodecenoic acid; 2-Heptyl-4(1H)-quinolone; N-(4-Coumaroyl)-L-homoserine lactone; (4S)-4-Hydroxy-5-phosphooxypentane-2,3-dione; N-(3-Hydroxybutanoyl)-L-homoserine lactone; N-Hexanoyl-L-homoserine lactone; N-(3-Oxohexanoyl)-L-homoserine lactone; N-Octanoyl-L-homoserine lactone; N-3-Hydroxyoctanoyl-L-homoserine lactone; N-3-Oxo-dodecanoyl-L-homoserine lactone; cis-2-Dodecenoic acid; AIP-1; CSP; CSP; Blp; SHP2; SHP3; cCF10; iCF10; cAD1; iAD1; ComX pheromone; PhrA pentapeptide; PhrC pentapeptide; PhrE pentapeptide; PhrF pentapeptide; PhrG pentapeptide; PhrH pentapeptide; PhrK pentapeptide; NprX peptide; PapR peptide; AIP-2; AIP-3; AIP-4; AgrD peptide; AgrD1 peptide; GBAP; R-THMF

Name of this pathway: Quorum sensing - Capnocytophaga stomatis
KEGG pathway csto02024
Class: Cellular Processes > Cellular community - prokaryotes

Quorum sensing (QS) is a regulatory system that allows bacteria to share information about cell density and adjust gene expression accordingly. All QS bacteria produce and release chemical signal molecules called autoinducers (AIs) that increase in concentration as a function of cell density. The most commonly studied AIs belong to one of the following three categories: acylated homoserine lactones, also referred to as AI-1, used by Gram-negative bacteria; peptide signals, used by Gram-positive bacteria; and AI-2, used by both Gram-negative and Gram-positive bacteria. QS can be divided into at least 4 steps: production of AIs by the bacterial cell; release of AIs, either actively or passively, into the surrounding environment; recognition of AIs by specific receptors; and leading to changes in gene regulation once they exceed a threshold concentration. The processes controlled by QS include virulence, competence, conjugation, antibiotic production, motility, sporulation, and biofilm formation.

Related pathways:
- Flagellar assembly
